EMBL GEMs Bordetella avium 197N: Cell Envelope Biosynthesis
Organism: Bordetella avium 197N
102 reactions and 47 genes.
The model file names no subsystems; reactions are grouped by the subsystem or pathway that their identifiers have in BiGG, VMH, KEGG or MetaCyc, so a group may be only a fragment of its pathway.

1. 3-oxoacyl-[acyl-carrier-protein] reductase (n-C4:0), EC 1.1.1.100
   Acetoacetyl-ACP + H+ + NADPH <=> (3R)-3-Hydroxyacyl-[acyl-carrier protein] + NADP+  (cytosol)
   Genes: U0029_RS16070 [WP_012415915_1] or WP_012416337.1 or WP_012416805.1 or U0029_RS11295 [WP_012416904_1]

2. 3-hydroxyacyl-[acyl-carrier-protein] dehydratase (n-C4:0), EC 4.2.1.58
   (3R)-3-Hydroxyacyl-[acyl-carrier protein] => But-2-enoyl-[acyl-carrier protein] + H2O  (cytosol)
   Genes: fabZ [WP_012417414_1]

3. Enoyl-[acyl-carrier-protein] reductase (NADH) (n-C4:0), EC 2.3.1.-
   But-2-enoyl-[acyl-carrier protein] + H+ + NADH => Butyryl-ACP (n-C4:0ACP) + NAD+  (cytosol)
   Genes: U0029_RS13600 [WP_012416466_1] or fabI [WP_012416559_1] or WP_012418577.1

4. 3-oxoacyl-[acyl-carrier-protein] synthase (n-C6:0), EC 2.3.1.86
   Butyryl-ACP (n-C4:0ACP) + H+ + Malonyl-[acyl-carrier protein] => 3-Oxohexanoyl-[acyl-carrier protein] + Acyl carrier protein + CO2  (cytosol)
   Genes: WP_012416803.1 or WP_012417440.1 or WP_039051575.1 or fabF [WP_039051629_1]

5. 3-oxoacyl-[acyl-carrier-protein] reductase (n-C6:0), EC 2.3.1.86
   3-Oxohexanoyl-[acyl-carrier protein] + H+ + NADPH <=> (R)-3-Hydroxyhexanoyl-[acyl-carrier protein] + NADP+  (cytosol)
   Genes: U0029_RS16070 [WP_012415915_1] or WP_012416337.1 or WP_012416805.1 or U0029_RS11295 [WP_012416904_1]

6. 3-hydroxyacyl-[acyl-carrier-protein] dehydratase (n-C6:0), EC 4.2.1.59
   (R)-3-Hydroxyhexanoyl-[acyl-carrier protein] => H2O + Trans-Hex-2-enoyl-[acyl-carrier protein]  (cytosol)
   Genes: fabZ [WP_012417414_1]

7. Enoyl-[acyl-carrier-protein] reductase (NADH) (n-C6:0), EC 2.3.1.-
   H+ + NADH + Trans-Hex-2-enoyl-[acyl-carrier protein] => Hexanoyl-ACP (n-C6:0ACP) + NAD+  (cytosol)
   Genes: U0029_RS13600 [WP_012416466_1] or fabI [WP_012416559_1] or WP_012418577.1

8. 3-oxoacyl-[acyl-carrier-protein] synthase (n-C8:0), EC 2.3.1.86
   H+ + Hexanoyl-ACP (n-C6:0ACP) + Malonyl-[acyl-carrier protein] => 3-Oxooctanoyl-[acyl-carrier protein] + Acyl carrier protein + CO2  (cytosol)
   Genes: WP_012416803.1 or WP_012417440.1 or WP_039051575.1 or fabF [WP_039051629_1]

9. 3-oxoacyl-[acyl-carrier-protein] reductase (n-C8:0), EC 2.3.1.86
   3-Oxooctanoyl-[acyl-carrier protein] + H+ + NADPH <=> (R)-3-Hydroxyoctanoyl-[acyl-carrier protein] + NADP+  (cytosol)
   Genes: U0029_RS16070 [WP_012415915_1] or WP_012416337.1 or WP_012416805.1 or U0029_RS11295 [WP_012416904_1]

10. 3-hydroxyacyl-[acyl-carrier-protein] dehydratase (n-C8:0), EC 4.2.1.59
   (R)-3-Hydroxyoctanoyl-[acyl-carrier protein] => H2O + Trans-Oct-2-enoyl-[acyl-carrier protein]  (cytosol)
   Genes: fabZ [WP_012417414_1]

11. Enoyl-[acyl-carrier-protein] reductase (NADH) (n-C8:0), EC 2.3.1.-
   H+ + NADH + Trans-Oct-2-enoyl-[acyl-carrier protein] => NAD+ + Octanoyl-ACP (n-C8:0ACP)  (cytosol)
   Genes: U0029_RS13600 [WP_012416466_1] or fabI [WP_012416559_1] or WP_012418577.1

12. 3-oxoacyl-[acyl-carrier-protein] synthase (n-C10:0), EC 2.3.1.86
   H+ + Malonyl-[acyl-carrier protein] + Octanoyl-ACP (n-C8:0ACP) => 3-Oxodecanoyl-[acyl-carrier protein] + Acyl carrier protein + CO2  (cytosol)
   Genes: WP_012416803.1 or WP_012417440.1 or WP_039051575.1 or fabF [WP_039051629_1]

13. 3-oxoacyl-[acyl-carrier-protein] reductase (n-C10:0), EC 2.3.1.86
   3-Oxodecanoyl-[acyl-carrier protein] + H+ + NADPH <=> (R)-3-Hydroxydecanoyl-[acyl-carrier protein] + NADP+  (cytosol)
   Genes: U0029_RS16070 [WP_012415915_1] or WP_012416337.1 or WP_012416805.1 or U0029_RS11295 [WP_012416904_1]

14. 3-hydroxyacyl-[acyl-carrier-protein] dehydratase (n-C10:0), EC 4.2.1.59
   (R)-3-Hydroxydecanoyl-[acyl-carrier protein] => H2O + Trans-Dec-2-enoyl-[acyl-carrier protein]  (cytosol)
   Genes: fabZ [WP_012417414_1]

15. Enoyl-[acyl-carrier-protein] reductase (NADH) (n-C10:0), EC 2.3.1.-
   H+ + NADH + Trans-Dec-2-enoyl-[acyl-carrier protein] => Decanoyl-ACP (n-C10:0ACP) + NAD+  (cytosol)
   Genes: U0029_RS13600 [WP_012416466_1] or fabI [WP_012416559_1] or WP_012418577.1

16. 3-oxoacyl-[acyl-carrier-protein] synthase (n-C12:0), EC 2.3.1.86
   Decanoyl-ACP (n-C10:0ACP) + H+ + Malonyl-[acyl-carrier protein] => 3-Oxododecanoyl-[acyl-carrier protein] + Acyl carrier protein + CO2  (cytosol)
   Genes: WP_012416803.1 or WP_012417440.1 or WP_039051575.1 or fabF [WP_039051629_1]

17. 3-oxoacyl-[acyl-carrier-protein] reductase (n-C12:0), EC 2.3.1.86
   3-Oxododecanoyl-[acyl-carrier protein] + H+ + NADPH <=> (R)-3-Hydroxydodecanoyl-[acyl-carrier protein] + NADP+  (cytosol)
   Genes: U0029_RS16070 [WP_012415915_1] or WP_012416337.1 or WP_012416805.1 or U0029_RS11295 [WP_012416904_1]

18. 3-hydroxyacyl-[acyl-carrier-protein] dehydratase (n-C12:0), EC 4.2.1.59
   (R)-3-Hydroxydodecanoyl-[acyl-carrier protein] => H2O + Trans-Dodec-2-enoyl-[acyl-carrier protein]  (cytosol)
   Genes: fabZ [WP_012417414_1]

19. Enoyl-[acyl-carrier-protein] reductase (NADH) (n-C12:0), EC 2.3.1.-
   H+ + NADH + Trans-Dodec-2-enoyl-[acyl-carrier protein] => Dodecanoyl-ACP (n-C12:0ACP) + NAD+  (cytosol)
   Genes: U0029_RS13600 [WP_012416466_1] or fabI [WP_012416559_1] or WP_012418577.1

20. 3-oxoacyl-[acyl-carrier-protein] synthase (n-C14:0), EC 2.3.1.86
   Dodecanoyl-ACP (n-C12:0ACP) + H+ + Malonyl-[acyl-carrier protein] => 3-Oxotetradecanoyl-[acyl-carrier protein] + Acyl carrier protein + CO2  (cytosol)
   Genes: WP_012416803.1 or WP_012417440.1 or WP_039051575.1 or fabF [WP_039051629_1]

21. 3-oxoacyl-[acyl-carrier-protein] reductase (n-C14:0), EC 2.3.1.86
   3-Oxotetradecanoyl-[acyl-carrier protein] + H+ + NADPH <=> (R)-3-Hydroxytetradecanoyl-[acyl-carrier protein] + NADP+  (cytosol)
   Genes: U0029_RS16070 [WP_012415915_1] or WP_012416337.1 or WP_012416805.1 or U0029_RS11295 [WP_012416904_1]

22. 3-hydroxyacyl-[acyl-carrier-protein] dehydratase (n-C14:0), EC 4.2.1.59
   (R)-3-Hydroxytetradecanoyl-[acyl-carrier protein] => H2O + Trans-Tetradec-2-enoyl-[acyl-carrier protein]  (cytosol)
   Genes: fabZ [WP_012417414_1]

23. Enoyl-[acyl-carrier-protein] reductase (NADH) (n-C14:0), EC 2.3.1.-
   H+ + NADH + Trans-Tetradec-2-enoyl-[acyl-carrier protein] => Myristoyl-ACP (n-C14:0ACP) + NAD+  (cytosol)
   Genes: U0029_RS13600 [WP_012416466_1] or fabI [WP_012416559_1] or WP_012418577.1

24. 3-oxoacyl-[acyl-carrier-protein] synthase (n-C16:0), EC 2.3.1.86
   H+ + Malonyl-[acyl-carrier protein] + Myristoyl-ACP (n-C14:0ACP) => 3-Oxohexadecanoyl-[acyl-carrier protein] + Acyl carrier protein + CO2  (cytosol)
   Genes: WP_012416803.1 or WP_012417440.1 or WP_039051575.1 or fabF [WP_039051629_1]

25. 3-oxoacyl-[acyl-carrier-protein] reductase (n-C16:0), EC 2.3.1.86
   3-Oxohexadecanoyl-[acyl-carrier protein] + H+ + NADPH <=> R-3-hydroxypalmitoyl-[acyl-carrier protein] + NADP+  (cytosol)
   Genes: U0029_RS16070 [WP_012415915_1] or WP_012416337.1 or WP_012416805.1 or U0029_RS11295 [WP_012416904_1]

26. 3-hydroxyacyl-[acyl-carrier-protein] dehydratase (n-C16:0), EC 4.2.1.59
   R-3-hydroxypalmitoyl-[acyl-carrier protein] => H2O + Trans-Hexadec-2-enoyl-[acyl-carrier protein]  (cytosol)
   Genes: fabZ [WP_012417414_1]

27. Enoyl-[acyl-carrier-protein] reductase (NADH) (n-C16:0), EC 1.3.1.9
   H+ + NADH + Trans-Hexadec-2-enoyl-[acyl-carrier protein] => NAD+ + Palmitoyl-ACP (n-C16:0ACP)  (cytosol)
   Genes: U0029_RS13600 [WP_012416466_1] or fabI [WP_012416559_1] or WP_012418577.1

28. 3-oxoacyl-[acyl-carrier-protein] synthase (n-C18:0), EC 2.3.1.41
   H+ + Malonyl-[acyl-carrier protein] + Palmitoyl-ACP (n-C16:0ACP) => 3-Oxooctadecanoyl-[acyl-carrier protein] + Acyl carrier protein + CO2  (cytosol)
   Genes: WP_012416803.1 or WP_012417440.1 or WP_039051575.1 or fabF [WP_039051629_1]

29. 3-oxoacyl-[acyl-carrier-protein] reductase (n-C18:0), EC 1.1.1.100
   3-Oxooctadecanoyl-[acyl-carrier protein] + H+ + NADPH <=> (R)-3-Hydroxyoctadecanoyl-[acyl-carrier protein] + NADP+  (cytosol)
   Genes: U0029_RS16070 [WP_012415915_1] or WP_012416337.1 or WP_012416805.1 or U0029_RS11295 [WP_012416904_1]

30. 3-hydroxyacyl-[acyl-carrier-protein] dehydratase (n-C18:0), EC 4.2.1.61
   (R)-3-Hydroxyoctadecanoyl-[acyl-carrier protein] => H2O + Trans-octadec-2-enoyl-[acyl-carrier protein]  (cytosol)
   Genes: fabZ [WP_012417414_1]

31. Enoyl-[acyl-carrier-protein] reductase (NADH) (n-C18:0), EC 1.3.1.9
   H+ + NADH + Trans-octadec-2-enoyl-[acyl-carrier protein] => NAD+ + Octadecanoyl-ACP (n-C18:0ACP)  (cytosol)
   Genes: U0029_RS13600 [WP_012416466_1] or fabI [WP_012416559_1] or WP_012418577.1

32. Enoyl-[acyl-carrier-protein] reductase (NADPH) (n-C18:0), EC 1.3.1.10
   H+ + NADPH + Trans-octadec-2-enoyl-[acyl-carrier protein] => NADP+ + Octadecanoyl-ACP (n-C18:0ACP)  (cytosol)
   Genes: fabI [WP_012416559_1] or WP_012418577.1

33. Enoyl-[acyl-carrier-protein] reductase (NADPH) (n-C16:0), EC 1.3.1.10
   H+ + NADPH + Trans-Hexadec-2-enoyl-[acyl-carrier protein] => NADP+ + Palmitoyl-ACP (n-C16:0ACP)  (cytosol)
   Genes: fabI [WP_012416559_1] or WP_012418577.1

34. Enoyl-[acyl-carrier-protein] reductase (NADPH) (n-C14:0), EC 2.3.1.86
   H+ + NADPH + Trans-Tetradec-2-enoyl-[acyl-carrier protein] => Myristoyl-ACP (n-C14:0ACP) + NADP+  (cytosol)
   Genes: fabI [WP_012416559_1] or WP_012418577.1

35. Enoyl-[acyl-carrier-protein] reductase (NADPH) (n-C12:0), EC 2.3.1.86
   H+ + NADPH + Trans-Dodec-2-enoyl-[acyl-carrier protein] => Dodecanoyl-ACP (n-C12:0ACP) + NADP+  (cytosol)
   Genes: fabI [WP_012416559_1] or WP_012418577.1

36. Enoyl-[acyl-carrier-protein] reductase (NADPH) (n-C10:0), EC 2.3.1.86
   H+ + NADPH + Trans-Dec-2-enoyl-[acyl-carrier protein] => Decanoyl-ACP (n-C10:0ACP) + NADP+  (cytosol)
   Genes: fabI [WP_012416559_1] or WP_012418577.1

37. Trans-2-decenoyl-ACP isomerase
   Trans-Dec-2-enoyl-[acyl-carrier protein] <=> Cis-dec-3-enoyl-[acyl-carrier protein] (n-C10:1)  (cytosol)
   Genes: fabZ [WP_012417414_1]

38. 3-oxoacyl-[acyl-carrier-protein] synthase (n-C12:1), EC 2.3.1.41
   Cis-dec-3-enoyl-[acyl-carrier protein] (n-C10:1) + H+ + Malonyl-[acyl-carrier protein] => 3-oxo-cis-dodec-5-enoyl-[acyl-carrier protein] + Acyl carrier protein + CO2  (cytosol)
   Genes: WP_012416803.1 or WP_012417440.1 or WP_039051575.1 or fabF [WP_039051629_1]

39. 3-oxoacyl-[acyl-carrier-protein] reductase (n-C12:1), EC 1.1.1.100
   3-oxo-cis-dodec-5-enoyl-[acyl-carrier protein] + H+ + NADPH => (R)-3-hydroxy-cis-dodec-5-enoyl-[acyl-carrier protein] + NADP+  (cytosol)
   Genes: U0029_RS16070 [WP_012415915_1] or WP_012416337.1 or WP_012416805.1 or U0029_RS11295 [WP_012416904_1]

40. 3-hydroxyacyl-[acyl-carrier-protein] dehydratase (n-C12:1), EC 4.2.1.61
   (R)-3-hydroxy-cis-dodec-5-enoyl-[acyl-carrier protein] => H2O + Trans-3-cis-5-dodecenoyl-[acyl-carrier protein]  (cytosol)
   Genes: fabZ [WP_012417414_1]

41. Enoyl-[acyl-carrier-protein] reductase (NADH) (n-C12:1), EC 1.3.1.9
   H+ + NADH + Trans-3-cis-5-dodecenoyl-[acyl-carrier protein] => Cis-dodec-5-enoyl-[acyl-carrier protein] (n-C12:1) + NAD+  (cytosol)
   Genes: U0029_RS13600 [WP_012416466_1] or fabI [WP_012416559_1] or WP_012418577.1

42. 3-oxoacyl-[acyl-carrier-protein] synthase (n-C14:1), EC 2.3.1.41
   Cis-dodec-5-enoyl-[acyl-carrier protein] (n-C12:1) + H+ + Malonyl-[acyl-carrier protein] => 3-oxo-cis-myristol-7-eoyl-[acyl-carrier protein] + Acyl carrier protein + CO2  (cytosol)
   Genes: WP_012416803.1 or WP_012417440.1 or WP_039051575.1 or fabF [WP_039051629_1]

43. 3-oxoacyl-[acyl-carrier-protein] reductase (n-C14:1), EC 1.1.1.100
   3-oxo-cis-myristol-7-eoyl-[acyl-carrier protein] + H+ + NADPH => (R)-3-hydroxy-cis-myristol-7-eoyl-[acyl-carrier protein] + NADP+  (cytosol)
   Genes: U0029_RS16070 [WP_012415915_1] or WP_012416337.1 or WP_012416805.1 or U0029_RS11295 [WP_012416904_1]

44. 3-hydroxyacyl-[acyl-carrier-protein] dehydratase (n-C14:1), EC 4.2.1.61
   (R)-3-hydroxy-cis-myristol-7-eoyl-[acyl-carrier protein] => H2O + Trans-3-cis-7-myristoleoyl-[acyl-carrier protein]  (cytosol)
   Genes: fabZ [WP_012417414_1]

45. Enoyl-[acyl-carrier-protein] reductase (NADH) (n-C14:1), EC 1.3.1.9
   H+ + NADH + Trans-3-cis-7-myristoleoyl-[acyl-carrier protein] => NAD+ + Cis-tetradec-7-enoyl-[acyl-carrier protein] (n-C14:1)  (cytosol)
   Genes: U0029_RS13600 [WP_012416466_1] or fabI [WP_012416559_1] or WP_012418577.1

46. 3-oxoacyl-[acyl-carrier-protein] synthase (n-C16:1), EC 2.3.1.41
   H+ + Malonyl-[acyl-carrier protein] + Cis-tetradec-7-enoyl-[acyl-carrier protein] (n-C14:1) => 3-oxo-cis-palm-9-eoyl-[acyl-carrier protein] + Acyl carrier protein + CO2  (cytosol)
   Genes: WP_012416803.1 or WP_012417440.1 or WP_039051575.1 or fabF [WP_039051629_1]

47. 3-oxoacyl-[acyl-carrier-protein] reductase (n-C16:1), EC 1.1.1.100
   3-oxo-cis-palm-9-eoyl-[acyl-carrier protein] + H+ + NADPH => (R)-3-hydroxy-cis-palm-9-eoyl-[acyl-carrier protein] + NADP+  (cytosol)
   Genes: U0029_RS16070 [WP_012415915_1] or WP_012416337.1 or WP_012416805.1 or U0029_RS11295 [WP_012416904_1]

48. 3-hydroxyacyl-[acyl-carrier-protein] dehydratase (n-C16:1), EC 4.2.1.61
   (R)-3-hydroxy-cis-palm-9-eoyl-[acyl-carrier protein] => H2O + Trans-3-cis-9-palmitoleoyl-[acyl-carrier protein]  (cytosol)
   Genes: fabZ [WP_012417414_1]

49. Enoyl-[acyl-carrier-protein] reductase (NADH) (n-C16:1), EC 1.3.1.9
   H+ + NADH + Trans-3-cis-9-palmitoleoyl-[acyl-carrier protein] => Cis-hexadec-9-enoyl-[acyl-carrier protein] (n-C16:1) + NAD+  (cytosol)
   Genes: U0029_RS13600 [WP_012416466_1] or fabI [WP_012416559_1] or WP_012418577.1

50. 3-oxoacyl-[acyl-carrier-protein] synthase (n-C18:1), EC 2.3.1.179
   H+ + Cis-hexadec-9-enoyl-[acyl-carrier protein] (n-C16:1) + Malonyl-[acyl-carrier protein] => 3-oxo-cis-vacc-11-enoyl-[acyl-carrier protein] + Acyl carrier protein + CO2  (cytosol)
   Genes: WP_012416803.1 or WP_012417440.1 or WP_039051575.1 or fabF [WP_039051629_1]

51. 3-oxoacyl-[acyl-carrier-protein] reductase (n-C18:1), EC 1.1.1.100
   3-oxo-cis-vacc-11-enoyl-[acyl-carrier protein] + H+ + NADPH => (R)-3-hydroxy-cis-vacc-11-enoyl-[acyl-carrier protein] + NADP+  (cytosol)
   Genes: U0029_RS16070 [WP_012415915_1] or WP_012416337.1 or WP_012416805.1 or U0029_RS11295 [WP_012416904_1]

52. 3-hydroxyacyl-[acyl-carrier-protein] dehydratase (n-C18:1), EC 4.2.1.61
   (R)-3-hydroxy-cis-vacc-11-enoyl-[acyl-carrier protein] => H2O + Trans-3-cis-11-vacceoyl-[acyl-carrier protein]  (cytosol)
   Genes: fabZ [WP_012417414_1]

53. Enoyl-[acyl-carrier-protein] reductase (NADH) (n-C18:1), EC 1.3.1.9
   H+ + NADH + Trans-3-cis-11-vacceoyl-[acyl-carrier protein] => NAD+ + Cis-octadec-11-enoyl-[acyl-carrier protein] (n-C18:1)  (cytosol)
   Genes: U0029_RS13600 [WP_012416466_1] or fabI [WP_012416559_1] or WP_012418577.1

54. Enoyl-[acyl-carrier-protein] reductase (NADPH) (n-C18:1), EC 1.3.1.10
   H+ + NADPH + Trans-3-cis-11-vacceoyl-[acyl-carrier protein] => NADP+ + Cis-octadec-11-enoyl-[acyl-carrier protein] (n-C18:1)  (cytosol)
   Genes: fabI [WP_012416559_1] or WP_012418577.1

55. Enoyl-[acyl-carrier-protein] reductase (NADPH) (n-C16:1), EC 1.3.1.10
   H+ + NADPH + Trans-3-cis-9-palmitoleoyl-[acyl-carrier protein] => Cis-hexadec-9-enoyl-[acyl-carrier protein] (n-C16:1) + NADP+  (cytosol)
   Genes: fabI [WP_012416559_1] or WP_012418577.1

56. Enoyl-[acyl-carrier-protein] reductase (NADPH) (n-C14:1), EC 1.3.1.10
   H+ + NADPH + Trans-3-cis-7-myristoleoyl-[acyl-carrier protein] => NADP+ + Cis-tetradec-7-enoyl-[acyl-carrier protein] (n-C14:1)  (cytosol)
   Genes: fabI [WP_012416559_1] or WP_012418577.1

57. Enoyl-[acyl-carrier-protein] reductase (NADPH) (n-C12:1), EC 1.3.1.10
   H+ + NADPH + Trans-3-cis-5-dodecenoyl-[acyl-carrier protein] => Cis-dodec-5-enoyl-[acyl-carrier protein] (n-C12:1) + NADP+  (cytosol)
   Genes: fabI [WP_012416559_1] or WP_012418577.1

58. Fatty-acyl-ACP hydrolase, EC 3.1.2.21
   H2O + Octanoyl-ACP (n-C8:0ACP) => Acyl carrier protein + H+ + Octanoate (n-C8:0)  (cytosol)

59. Enoyl-[acyl-carrier-protein] reductase (NADPH) (n-C8:0), EC 2.3.1.86
   H+ + NADPH + Trans-Oct-2-enoyl-[acyl-carrier protein] => NADP+ + Octanoyl-ACP (n-C8:0ACP)  (cytosol)
   Genes: fabI [WP_012416559_1] or WP_012418577.1

60. Enoyl-[acyl-carrier-protein] reductase (NADPH) (n-C6:0), EC 2.3.1.86
   H+ + NADPH + Trans-Hex-2-enoyl-[acyl-carrier protein] => Hexanoyl-ACP (n-C6:0ACP) + NADP+  (cytosol)
   Genes: fabI [WP_012416559_1] or WP_012418577.1

61. Enoyl-[acyl-carrier-protein] reductase (NADPH) (n-C4:0), EC 2.3.1.86
   But-2-enoyl-[acyl-carrier protein] + H+ + NADPH => Butyryl-ACP (n-C4:0ACP) + NADP+  (cytosol)
   Genes: fabI [WP_012416559_1] or WP_012418577.1

62. D-alanine-D-alanine ligase (reversible), EC 6.3.2.4
   2 D-Alanine + ATP <=> ADP + D-Alanyl-D-alanine + H+ + Phosphate  (cytosol)
   Genes: U0029_RS02735 [WP_012418517_1]

63. UDP-N-acetylmuramoyl-L-alanyl-D-glutamyl-meso-2,6-diaminopimeloyl-D-alanyl-D-alanine synthetase, EC 6.3.2.10
   D-Alanyl-D-alanine + ATP + UDP-N-acetylmuramoyl-L-alanyl-D-gamma-glutamyl-meso-2,6-diaminopimelate => ADP + H+ + Phosphate + UDP-N-acetylmuramoyl-L-alanyl-D-glutamyl-meso-2,6-diaminopimeloyl-D-alanyl-D-alanine  (cytosol)

64. Phospho-N-acetylmuramoyl-pentapeptide-transferase (meso-2,6-diaminopimelate), EC 2.7.8.13
   Undecaprenyl phosphate + UDP-N-acetylmuramoyl-L-alanyl-D-glutamyl-meso-2,6-diaminopimeloyl-D-alanyl-D-alanine => Undecaprenyl-diphospho-N-acetylmuramoyl-L-alanyl-D-glutamyl-meso-2,6-diaminopimeloyl-D-alanyl-D-alanine + UMP  (cytosol)
   Genes: mraY [WP_039051966_1]

65. UDP-N-acetylglucosamine-N-acetylmuramyl-(pentapeptide)pyrophosphoryl-undecaprenol N-acetylglucosamine transferase, EC 2.4.1.227
   UDP-N-acetyl-D-glucosamine + Undecaprenyl-diphospho-N-acetylmuramoyl-L-alanyl-D-glutamyl-meso-2,6-diaminopimeloyl-D-alanyl-D-alanine => H+ + Undecaprenyl-diphospho-N-acetylmuramoyl-(N-acetylglucosamine)-L-ala-D-glu-meso-2,6-diaminopimeloyl-D-ala-D-ala + UDP  (cytosol)
   Genes: WP_012418519.1

66. Fatty-acid-CoA ligase (decanoate transport via vectoral Co-A coupling)
   ATP [cytosol] + CoA [cytosol] + Decanoate (n-C10:0) [periplasm] + H+ [periplasm] => AMP [cytosol] + Decanoyl-CoA (n-C10:0CoA) [cytosol] + H+ [cytosol] + Diphosphate [cytosol]
   Genes: U0029_RS16020 [WP_012415925_1] or WP_012416666.1 or WP_012416853.1 or WP_039051960.1

67. Fatty-acid-CoA ligase (dodecanoate transport via vectoral Co-A coupling)
   ATP [cytosol] + CoA [cytosol] + Dodecanoate (n-C12:0) [periplasm] + H+ [periplasm] => AMP [cytosol] + Dodecanoyl-CoA (n-C12:0CoA) [cytosol] + H+ [cytosol] + Diphosphate [cytosol]
   Genes: U0029_RS16020 [WP_012415925_1] or WP_012416666.1 or WP_012416853.1 or WP_039051960.1

68. Fatty-acid-CoA ligase (tetradecanoate transport via vectoral Co-A coupling)
   ATP [cytosol] + CoA [cytosol] + H+ [periplasm] + Tetradecanoate (n-C14:0) [periplasm] => AMP [cytosol] + H+ [cytosol] + Diphosphate [cytosol] + Tetradecanoyl-CoA (n-C14:0CoA) [cytosol]
   Genes: U0029_RS16020 [WP_012415925_1] or WP_012416666.1 or WP_012416853.1 or WP_039051960.1

69. Fatty-acid-CoA thioesterase (tetradecanoate), EC 3.1.2.2
   H2O + Tetradecanoyl-CoA (n-C14:0CoA) => CoA + H+ + Tetradecanoate (n-C14:0)  (cytosol)
   Genes: U0029_RS01385 [WP_012418778_1]

70. Fatty-acid-CoA ligase (tetradecenoate transport via vectoral Co-A coupling)
   ATP [cytosol] + CoA [cytosol] + H+ [periplasm] + Tetradecenoate (n-C14:1) [periplasm] => AMP [cytosol] + H+ [cytosol] + Diphosphate [cytosol] + Tetradecenoyl-CoA (n-C14:1CoA) [cytosol]
   Genes: U0029_RS16020 [WP_012415925_1] or WP_039051960.1

71. Fatty-acid-CoA ligase (hexadecanoate transport via vectoral Co-A coupling)
   ATP [cytosol] + CoA [cytosol] + H+ [periplasm] + Hexadecanoate (n-C16:0) [periplasm] => AMP [cytosol] + H+ [cytosol] + Palmitoyl-CoA (n-C16:0CoA) [cytosol] + Diphosphate [cytosol]
   Genes: U0029_RS16020 [WP_012415925_1] or WP_012416666.1 or WP_012416853.1 or WP_039051960.1

72. Fatty-acid-CoA thioesterase (hexadecanoate), EC 3.1.2.22
   H2O + Palmitoyl-CoA (n-C16:0CoA) => CoA + H+ + Hexadecanoate (n-C16:0)  (cytosol)
   Genes: U0029_RS01385 [WP_012418778_1]

73. Fatty-acid-CoA ligase (hexadecenoate transport via vectoral Co-A coupling)
   ATP [cytosol] + CoA [cytosol] + H+ [periplasm] + Hexadecenoate (n-C16:1) [periplasm] => AMP [cytosol] + H+ [cytosol] + Hexadecenoyl-CoA (n-C16:1CoA) [cytosol] + Diphosphate [cytosol]
   Genes: U0029_RS16020 [WP_012415925_1] or WP_039051960.1

74. Fatty-acid-CoA thioesterase (hexadecenoate)
   H2O + Hexadecenoyl-CoA (n-C16:1CoA) => CoA + H+ + Hexadecenoate (n-C16:1)  (cytosol)
   Genes: U0029_RS01385 [WP_012418778_1]

75. Fatty-acid-CoA ligase (octadecanoate transport via vectoral Co-A coupling)
   ATP [cytosol] + CoA [cytosol] + H+ [periplasm] + Octadecanoate (n-C18:0) [periplasm] => AMP [cytosol] + H+ [cytosol] + Diphosphate [cytosol] + Stearoyl-CoA (n-C18:0CoA) [cytosol]
   Genes: U0029_RS16020 [WP_012415925_1] or WP_039051960.1

76. Fatty-acid-CoA ligase (octadecenoate transport via vectoral Co-A coupling)
   ATP [cytosol] + CoA [cytosol] + H+ [periplasm] + Octadecenoate (n-C18:1) [periplasm] => AMP [cytosol] + H+ [cytosol] + Octadecenoyl-CoA (n-C18:1CoA) [cytosol] + Diphosphate [cytosol]
   Genes: U0029_RS16020 [WP_012415925_1] or WP_039051960.1

77. Fatty-acid-CoA ligase (hexanoate transport via vectoral Co-A coupling)
   ATP [cytosol] + CoA [cytosol] + H+ [periplasm] + Hexanoate (n-C6:0) [periplasm] => AMP [cytosol] + H+ [cytosol] + Hexanoyl-CoA (n-C6:0CoA) [cytosol] + Diphosphate [cytosol]
   Genes: U0029_RS16020 [WP_012415925_1] or WP_012416666.1 or WP_012416853.1 or WP_039051960.1

78. Fatty-acid-CoA ligase (octanoate transport via vectoral Co-A coupling)
   ATP [cytosol] + CoA [cytosol] + H+ [periplasm] + Octanoate (n-C8:0) [periplasm] => AMP [cytosol] + H+ [cytosol] + Octanoyl-CoA (n-C8:0CoA) [cytosol] + Diphosphate [cytosol]
   Genes: U0029_RS16020 [WP_012415925_1] or WP_012416666.1 or WP_012416853.1 or WP_039051960.1

79. Glucosamine-1-phosphate N-acetyltransferase, EC 2.3.1.157
   Acetyl-CoA + D-Glucosamine 1-phosphate => N-Acetyl-D-glucosamine 1-phosphate + CoA + H+  (cytosol)
   Genes: U0029_RS01685 [WP_012418717_1] or glmU [WP_012418912_1]

80. UDP-N-acetylglucosamine diphosphorylase, EC 2.7.7.23
   N-Acetyl-D-glucosamine 1-phosphate + H+ + UTP => Diphosphate + UDP-N-acetyl-D-glucosamine  (cytosol)
   Genes: U0029_RS01685 [WP_012418717_1] or glmU [WP_012418912_1]

81. UDP-N-acetylglucosamine 1-carboxyvinyltransferase, EC 2.5.1.7
   Phosphoenolpyruvate + UDP-N-acetyl-D-glucosamine => Phosphate + UDP-N-acetyl-3-O-(1-carboxyvinyl)-D-glucosamine  (cytosol)
   Genes: WP_012417675.1 or WP_012418949.1

82. UDP-N-acetylenolpyruvoylglucosamine reductase, EC 1.3.1.98
   H+ + NADPH + UDP-N-acetyl-3-O-(1-carboxyvinyl)-D-glucosamine => NADP+ + UDP-N-acetylmuramate  (cytosol)
   Genes: WP_012418369.1

83. UDP-N-acetylmuramoyl-L-alanine synthetase, EC 6.3.2.8
   L-Alanine + ATP + UDP-N-acetylmuramate => ADP + H+ + Phosphate + UDP-N-acetylmuramoyl-L-alanine  (cytosol)
   Genes: WP_012418518.1

84. UDP-N-acetylmuramoyl-L-alanyl-D-glutamate synthetase, EC 6.3.2.9
   ATP + D-Glutamate + UDP-N-acetylmuramoyl-L-alanine => ADP + H+ + Phosphate + UDP-N-acetylmuramoyl-L-alanyl-D-glutamate  (cytosol)
   Genes: WP_012418521.1

85. UDP-N-acetylmuramoyl-L-alanyl-D-glutamyl-meso-2,6-diaminopimelate synthetase, EC 6.3.2.13
   Meso-2,6-Diaminoheptanedioate + ATP + UDP-N-acetylmuramoyl-L-alanyl-D-glutamate => ADP + H+ + Phosphate + UDP-N-acetylmuramoyl-L-alanyl-D-gamma-glutamyl-meso-2,6-diaminopimelate  (cytosol)
   Genes: WP_012418523.1

86. Alpha-D-glucose cytidylyltransferase, EC 2.7.7.33
   CTP + D-Glucose 1-phosphate + H+ <=> Diphosphate + CDP-glucose  (cytosol)
   Genes: WP_012416937.1

87. CDP glucose 4 6 dehydratase, EC 4.2.1.45
   CDP-glucose => H2O + CDP-4-dehydro-6-deoxy-D-glucose  (cytosol)

88. CDP 4 dehydro 6 deoxyglucose reductase
   H+ + NADH + CDP-4-dehydro-6-deoxy-D-glucose => H2O + NAD+ + CDP-4-dehydro-3-6-dideoxy-D-glucose  (cytosol)

89. CDP abequose synthase
   H+ + NADH + CDP-4-dehydro-3-6-dideoxy-D-glucose => NAD+ + CDP-abequose  (cytosol)

90. Glucose-1-phosphate thymidylyltransferase, EC 2.7.7.24
   DTTP + D-Glucose 1-phosphate + H+ => DTDPglucose + Diphosphate  (cytosol)
   Genes: rfbA [WP_012416926_1] or WP_012416937.1

91. DTDPglucose 4,6-dehydratase, EC 4.2.1.46
   DTDPglucose => DTDP-4-dehydro-6-deoxy-D-glucose + H2O  (cytosol)
   Genes: WP_012415794.1 or WP_012416925.1 or rfbG [WP_012416936_1] or U0029_RS01650 [WP_012418724_1]

92. DTDP-4-dehydrorhamnose 3,5-epimerase, EC 5.1.3.13
   DTDP-4-dehydro-6-deoxy-D-glucose => DTDP-4-dehydro-6-deoxy-L-mannose  (cytosol)
   Genes: rfbC [WP_012415828_1]

93. DTDP-4-dehydrorhamnose reductase, EC 1.1.1.133
   DTDP-4-dehydro-6-deoxy-L-mannose + H+ + NADPH => DTDP-L-rhamnose + NADP+  (cytosol)
   Genes: rfbD [WP_012415827_1]

94. UTP-glucose-1-phosphate uridylyltransferase (irreversible), EC 2.7.7.9
   D-Glucose 1-phosphate + H+ + UTP => Diphosphate + UDPglucose  (cytosol)
   Genes: WP_012418409.1

95. UDPglucose 6-dehydrogenase, EC 1.1.1.22
   H2O + 2 NAD+ + UDPglucose => 3 H+ + 2 NADH + UDP-D-glucuronate  (cytosol)
   Genes: WP_012418910.1

96. Glutamine-fructose-6-phosphate transaminase, EC 2.6.1.16
   D-Fructose 6-phosphate + L-Glutamine => D-Glucosamine 6-phosphate + L-Glutamate  (cytosol)
   Genes: WP_012415791.1 or glmS [WP_012418907_1]

97. Phosphoglucosamine mutase, EC 5.4.2.10
   D-Glucosamine 1-phosphate <=> D-Glucosamine 6-phosphate  (cytosol)
   Genes: WP_012416623.1

98. Mannose-1-phosphate guanylyltransferase (GDP), EC 2.7.7.22
   GDP + H+ + D-Mannose 1-phosphate => GDP-D-mannose + Phosphate  (cytosol)
   Genes: murU [WP_012416388_1] or WP_012418277.1

99. Myo-inositol 1-phosphatase, EC 3.1.3.25
   H2O + 1D-myo-Inositol 1-phosphate => Myo-Inositol + Phosphate  (cytosol)
   Genes: U0029_RS04605 [WP_012418221_1] or U0029_RS02835 [WP_012418497_1]

100. O-antigen Acetyl-Transferase
   Acetyl-CoA + Undecaprenyl diphosphate galactose-rhamnose-mannose-abequose => CoA + Undecaprenyl diphosphate galactose-rhamnose-mannose-abequose-acetyl  (cytosol)

101. Undecaprenyl-diphosphatase
   H2O + Undecaprenyl diphosphate => H+ + Phosphate + Undecaprenyl phosphate  (cytosol)
   Genes: U0029_RS04615 [WP_039051714_1]

102. Undecaprenyl phosphate 4-amino-4-deoxy L-arabinose synthase
   Undecaprenyl phosphate + Uridine 5''-diphospho-{beta}-4-deoxy-4-amino-L-arabinose => Undecaprenyl phosphate-4-amino-4-deoxy-L-arabinose + UDP  (cytosol)
   Genes: U0029_RS02445 [WP_012418567_1]